MapMan bin: Protein degradation > 26S proteasome > regulatory particle > ATPase subunits > RPT1 regulatory component
Species: Chondrus crispus
Database: MapMan bin assignment (Mercator4 X4, Ensembl Plants 39)
Identifier: 19.2.2.1.1
Parent bin: Protein degradation > 26S proteasome > regulatory particle > ATPase subunits

Genes assigned to this bin (1):
- CHC_T00009487001 (26S proteasome ATP-dependent regulatory subunit)
